Streptococcus dysgalactiae LADL_00-351
======================================

Carbohydrate-active enzymes of this genome, by CAZy family (locus or protein name [GenBank protein]).
Taxonomy ID: 1334
Lineage: cellular organisms; Bacteria; Bacillati; Bacillota; Bacilli; Lactobacillales; Streptococcaceae; Streptococcus; group; Streptococcus dysgalactiae
Glycoside Hydrolases (GH) in 32 proteins; GlycosylTransferases (GT) in 17 proteins; Polysaccharide Lyases (PL) in 4 proteins; Carbohydrate Esterases (CE) in 2 proteins; Carbohydrate-Binding Modules (CBM) in 10 proteins

GH1
  PJ262_04425 [XHE11489.1]
GH2
  PJ262_10350 (UidA) [XHE10527.1]
  PJ262_04370 [XHE11478.1]
GH3
  PJ262_10390 [XHE10535.1]
GH13
  PJ262_08385 [XHE11737.1]
  PJ262_08680 [XHE11739.1]
  PJ262_05525 [XHE11687.1]
  PJ262_03300 [XHE11276.1]
  PJ262_03880 [XHE11389.1]
  PJ262_08675 [XHE10215.1]
  PJ262_07785 (TreC) [XHE10060.1]
GH23
  PJ262_01040 [XHE10858.1]
GH25
  PJ262_03510 [XHE11317.1]
GH32
  PJ262_05395 [XHE11661.1]
GH35
  PJ262_03170 [XHE11254.1]
GH38
  PJ262_04445 [XHE11493.1]
GH73
  PJ262_00645 [XHE10783.1]
  PJ262_01970 [XHE11031.1]
  PJ262_02590 [XHE11146.1]
  PJ262_00640 [XHE10782.1]
  PJ262_05195 [XHE11624.1]
GH77
  PJ262_10875 (MalQ) [XHE10622.1]
GH84
  PJ262_04430 [XHE11490.1]
GH88
  PJ262_03355 [XHE11287.1]
GH92
  PJ262_04410 [XHE11486.1]
GH125
  PJ262_04440 [XHE11492.1]
GHnc
  PJ262_07355 [XHE09979.1]
  PJ262_05360 [XHE11654.1]
GT2
  PJ262_00340 (fragment) [XHE10724.1]
  PJ262_03435 [XHE11303.1]
  PJ262_03910 [XHE11395.1]
  PJ262_00325 [XHE10721.1]
  PJ262_00355 [XHE10727.1]
GT4
  PJ262_03870 [XHE11387.1]
  PJ262_00370 [XHE10730.1]
  PJ262_03875 [XHE11388.1]
  PJ262_00320 [XHE10720.1]
GT5
  PJ262_00150 (GlgA) [XHE10690.1]
GT28
  PJ262_09695 [XHE10402.1]
GT35
  PJ262_10880 (GlgP) [XHE10623.1]
GT51
  PJ262_04725 (Pbp1A) [XHE11534.1]
  PJ262_07940 (Pbp2A) [XHE10090.1]
  PJ262_06475 (Pbp1B) [XHE09862.1]
GT119
  PJ262_03480 [XHE11311.1]
  PJ262_11080 [XHE10662.1]
PL12
  PJ262_03375 [XHE11291.1]
PLnc
  PJ262_02625 [XHE11153.1]
  PJ262_02005 [XHE11038.1]
CE4
  PJ262_10265 [XHE10511.1]
CE9
  PJ262_04895 (NagA) [XHE11567.1]
CBM34+GH13
  PJ262_10830 [XHE10614.1]
CBM41+CBM41+CBM48+GH13
  PJ262_08390 [XHE10168.1]
CBM41+CBM48+GH13
  PJ262_00130 (PulA) [XHE11691.1]
CBM48
  PJ262_03305 [XHE11277.1]
CBM48+GH13
  PJ262_00135 (GlgB) [XHE10687.1]
CBM50
  PJ262_10085 [XHE10476.1]
  PJ262_04135 [XHE11432.1]
CBM70+PL8
  PJ262_03320 [XHE11280.1]